Lipid IV(A) biosynthesis in Truepera radiovictrix DSM 17093

Class: Glycolipid biosynthesis. Proteins placed by automatic annotation (unreviewed entries).

Sub-pathway: lipid IV(A) from (3R)-3-hydroxytetradecanoyl-[acyl-carrier-protein] and UDP-N-acetyl-alpha-D-glucosamine
Step 2 of 6: UDP-3-O-acyl-N-acetylglucosamine deacetylase (EC 3.5.1.108). Genes: Trad_0315 (D7CRG4)
  a UDP-3-O-[(3R)-3-hydroxyacyl]-N-acetyl-alpha-D-glucosamine + H2O = a UDP-3-O-[(3R)-3-hydroxyacyl]-alpha-D-glucosamine + acetate [RHEA:67816]
